MapMan bin: Cell wall organisation > sporopollenin > exine wall formation > exine patterning factor (NEF1)
Species: Davidia involucrata
Database: MapMan bin assignment (PLAZA 5.0)
Identifier: 21.8.3.2
Parent bin: Cell wall organisation > sporopollenin > exine wall formation

Genes assigned to this bin (1):
- Dinv17529
